One subsystem of EMBL GEMs Thiohalorhabdus denitrificans HL 19, a genome-scale metabolic model of Thiohalorhabdus denitrificans HL 19: 4 reactions and 4 genes.
The model file names no subsystems; reactions are grouped by the subsystem or pathway that their identifiers have in BiGG, VMH, KEGG or MetaCyc, so a group may be only a fragment of its pathway.

reaction | equation | compartment | EC | gene rule | PMID
Methylglyoxal synthase | Dihydroxyacetone phosphate -> Methylglyoxal + Phosphate | cytosol | 4.2.3.3 | none (spontaneous) | -
Aldose reductase (methylglyoxal) | H+ + Methylglyoxal + NADPH -> Acetol + NADP+ | cytosol | 1.1.1.- | WP_054966404.1 | -
Lactoylglutathione lyase | Reduced glutathione + Methylglyoxal -> (R)-S-Lactoylglutathione | cytosol | 4.4.1.5 | WP_054965636.1 | -
Hydroxyacylglutathione hydrolase | H2O + (R)-S-Lactoylglutathione -> Reduced glutathione + H+ + D-Lactate | cytosol | 3.1.2.6 | WP_054965756.1 or WP_054966670.1 | -

Subsystem: Methylglyoxal Metabolism